MapMan bin: RNA processing > RNA modification > pseudouridylation > H/ACA small nucleolar ribonucleoprotein (snoRNP) RNA pseudouridylation complex
Species: Chondrus crispus
Database: MapMan bin assignment (Mercator4 X4, Ensembl Plants 39)
Identifier: 16.7.2.1
Parent bin: RNA processing > RNA modification > pseudouridylation
Child terms with annotated genes: RNA processing > RNA modification > pseudouridylation > H/ACA small nucleolar ribonucleoprotein (snoRNP) RNA pseudouridylation complex > Nap57/CBF5 pseudouridine synthase component (1); RNA processing > RNA modification > pseudouridylation > H/ACA small nucleolar ribonucleoprotein (snoRNP) RNA pseudouridylation complex > Nop10 core component (1); RNA processing > RNA modification > pseudouridylation > H/ACA small nucleolar ribonucleoprotein (snoRNP) RNA pseudouridylation complex > Nhp2/Naf1 non-core component (1)

RNA processing > RNA modification > pseudouridylation > H/ACA small nucleolar ribonucleoprotein (snoRNP) RNA pseudouridylation complex > Nap57/CBF5 pseudouridine synthase component (1):
- CHC_T00009542001 (box H/ACA snoRNP rRNA pseudouridine syntase component dyskerin)

RNA processing > RNA modification > pseudouridylation > H/ACA small nucleolar ribonucleoprotein (snoRNP) RNA pseudouridylation complex > Nop10 core component (1):
- CHC_T00009524001 (box H/ACA snoRNP component Nop10p)

RNA processing > RNA modification > pseudouridylation > H/ACA small nucleolar ribonucleoprotein (snoRNP) RNA pseudouridylation complex > Nhp2/Naf1 non-core component (1):
- CHC_T00004317001 (hypothetical protein)
